Glycerol degradation via glycerol kinase pathway in Humibacillus xanthopallidus

Class: Polyol metabolism. Proteins placed by automatic annotation (unreviewed entries).

Sub-pathway: sn-glycerol 3-phosphate from glycerol
Step 1 of 1: glycerol kinase (EC 2.7.1.30). Genes: glpK (FBY41_4163, A0A543HG80)
  glycerol + ATP = sn-glycerol 3-phosphate + ADP + H(+) [RHEA:21644]
